MapMan bin: Cell wall organisation > cutin and suberin > biosynthesis regulation > transcription factor (SHN)
Species: Lupinus albus
Database: MapMan bin assignment (PLAZA 5.0)
Identifier: 21.9.3.1
Parent bin: Cell wall organisation > cutin and suberin > biosynthesis regulation

Genes assigned to this bin (7):
- Lalb_Chr04g0262421
- Lalb_Chr11g0063771
- Lalb_Chr12g0197961
- Lalb_Chr13g0301831
- Lalb_Chr22g0350871
- Lalb_Chr23g0268551
- Lalb_Chr25g0279431
